Gluconeogenesis in Ehrlichia minasensis

Class: Carbohydrate biosynthesis. Proteins placed by automatic annotation (unreviewed entries).

Member: triose-phosphate isomerase (EC 5.3.1.1). Genes: tpiA (DRF75_00735, A0A4Q6I709)
  D-glyceraldehyde 3-phosphate = dihydroxyacetone phosphate [RHEA:18585]
